One subsystem of Psychrobacter_glaciei_S2_bc02_testmultiplegenomes (TheMEMOLab/SalmonMicrobialGenomeAtlas_SMGA), a genome-scale metabolic model of Psychrobacter glaciei: 14 reactions and 13 genes.

reaction | equation | compartment | EC | gene rule | PMID
acetyl-CoA C-acyltransferase (butanoyl-CoA) (r) | Acetyl-CoA + Butanoyl-CoA ⇌ 3-Oxohexanoyl-CoA + CoA | cytosol | 2.3.1.16, 2.3.1.9 | (Psychrobacter_glaciei_S2_bc02__testmultiplegenomes.RAST.CDS.2394 or Psychrobacter_glaciei_S2_bc02__testmultiplegenomes.RAST.CDS.1634 or Psychrobacter_glaciei_S2_bc02__testmultiplegenomes.RAST.CDS.906 or Psychrobacter_glaciei_S2_bc02__testmultiplegenomes.RAST.CDS.745 or Psychrobacter_glaciei_S2_bc02__testmultiplegenomes.RAST.CDS.1635) or (Psychrobacter_glaciei_S2_bc02__testmultiplegenomes.RAST.CDS.258 or Psychrobacter_glaciei_S2_bc02__testmultiplegenomes.RAST.CDS.2394 or Psychrobacter_glaciei_S2_bc02__testmultiplegenomes.RAST.CDS.906 or Psychrobacter_glaciei_S2_bc02__testmultiplegenomes.RAST.CDS.8) | -
acetyl-CoA C-acyltransferase (hexanoyl-CoA) (r) | Acetyl-CoA + Hexanoyl-CoA (n-C6:0CoA) ⇌ 3-Oxooctanoyl-CoA + CoA | cytosol | 2.3.1.9 | Psychrobacter_glaciei_S2_bc02__testmultiplegenomes.RAST.CDS.2394 or Psychrobacter_glaciei_S2_bc02__testmultiplegenomes.RAST.CDS.1634 or Psychrobacter_glaciei_S2_bc02__testmultiplegenomes.RAST.CDS.906 or Psychrobacter_glaciei_S2_bc02__testmultiplegenomes.RAST.CDS.745 or Psychrobacter_glaciei_S2_bc02__testmultiplegenomes.RAST.CDS.1635 | -
acetyl-CoA C-acyltransferase (octanoyl-CoA) (r) | Acetyl-CoA + Octanoyl-CoA (n-C8:0CoA) ⇌ 3-Oxodecanoyl-CoA + CoA | cytosol | 2.3.1.16, 2.3.1.9 | (Psychrobacter_glaciei_S2_bc02__testmultiplegenomes.RAST.CDS.1634 or Psychrobacter_glaciei_S2_bc02__testmultiplegenomes.RAST.CDS.2394 or Psychrobacter_glaciei_S2_bc02__testmultiplegenomes.RAST.CDS.1635 or Psychrobacter_glaciei_S2_bc02__testmultiplegenomes.RAST.CDS.745 or Psychrobacter_glaciei_S2_bc02__testmultiplegenomes.RAST.CDS.906) or (Psychrobacter_glaciei_S2_bc02__testmultiplegenomes.RAST.CDS.1635 or Psychrobacter_glaciei_S2_bc02__testmultiplegenomes.RAST.CDS.745 or Psychrobacter_glaciei_S2_bc02__testmultiplegenomes.RAST.CDS.906 or Psychrobacter_glaciei_S2_bc02__testmultiplegenomes.RAST.CDS.1634 or Psychrobacter_glaciei_S2_bc02__testmultiplegenomes.RAST.CDS.2394) | -
acetyl-CoA C-acyltransferase (decanoyl-CoA) (r) | Acetyl-CoA + Decanoyl-CoA (n-C10:0CoA) ⇌ 3-Oxododecanoyl-CoA + CoA | cytosol | 2.3.1.9 | (Psychrobacter_glaciei_S2_bc02__testmultiplegenomes.RAST.CDS.906 or Psychrobacter_glaciei_S2_bc02__testmultiplegenomes.RAST.CDS.1635 or Psychrobacter_glaciei_S2_bc02__testmultiplegenomes.RAST.CDS.745 or Psychrobacter_glaciei_S2_bc02__testmultiplegenomes.RAST.CDS.2394 or Psychrobacter_glaciei_S2_bc02__testmultiplegenomes.RAST.CDS.1634) or (Psychrobacter_glaciei_S2_bc02__testmultiplegenomes.RAST.CDS.906 or Psychrobacter_glaciei_S2_bc02__testmultiplegenomes.RAST.CDS.1635 or Psychrobacter_glaciei_S2_bc02__testmultiplegenomes.RAST.CDS.745 or Psychrobacter_glaciei_S2_bc02__testmultiplegenomes.RAST.CDS.2394 or Psychrobacter_glaciei_S2_bc02__testmultiplegenomes.RAST.CDS.1634) | -
acetyl-CoA C-acyltransferase (dodecanoyl-CoA) (r) | Acetyl-CoA + Dodecanoyl-CoA (n-C12:0CoA) ⇌ 3-Oxotetradecanoyl-CoA + CoA | cytosol | 2.3.1.16, 2.3.1.9 | (Psychrobacter_glaciei_S2_bc02__testmultiplegenomes.RAST.CDS.2394 or Psychrobacter_glaciei_S2_bc02__testmultiplegenomes.RAST.CDS.1634 or Psychrobacter_glaciei_S2_bc02__testmultiplegenomes.RAST.CDS.906 or Psychrobacter_glaciei_S2_bc02__testmultiplegenomes.RAST.CDS.1635 or Psychrobacter_glaciei_S2_bc02__testmultiplegenomes.RAST.CDS.745) or (Psychrobacter_glaciei_S2_bc02__testmultiplegenomes.RAST.CDS.2394 or Psychrobacter_glaciei_S2_bc02__testmultiplegenomes.RAST.CDS.1634 or Psychrobacter_glaciei_S2_bc02__testmultiplegenomes.RAST.CDS.906 or Psychrobacter_glaciei_S2_bc02__testmultiplegenomes.RAST.CDS.745 or Psychrobacter_glaciei_S2_bc02__testmultiplegenomes.RAST.CDS.1635) | -
acetyl-CoA C-acyltransferase (tetradecanoyl-CoA) (r) | Acetyl-CoA + Tetradecanoyl-CoA (n-C14:0CoA) ⇌ 3-oxopalmitoyl-CoA(4-) + CoA | cytosol | 2.3.1.155, 2.3.1.16, 2.3.1.9 | Psychrobacter_glaciei_S2_bc02__testmultiplegenomes.RAST.CDS.906 or Psychrobacter_glaciei_S2_bc02__testmultiplegenomes.RAST.CDS.745 or Psychrobacter_glaciei_S2_bc02__testmultiplegenomes.RAST.CDS.1635 or Psychrobacter_glaciei_S2_bc02__testmultiplegenomes.RAST.CDS.2394 or Psychrobacter_glaciei_S2_bc02__testmultiplegenomes.RAST.CDS.1634 | -
Acetyl Coenzyme A Carboxylase | Acetyl-CoA + ATP + Bicarbonate → ADP + H+ + Malonyl-CoA + phosphate | cytosol | 6.4.1.2 | Psychrobacter_glaciei_S2_bc02__testmultiplegenomes.RAST.CDS.2231 or Psychrobacter_glaciei_S2_bc02__testmultiplegenomes.RAST.CDS.2695 | -
Malonyl Coenzyme A-Acp Transacylase | acyl carrier protein + Malonyl-CoA ⇌ CoA + Malonyl-[acyl-carrier protein] | cytosol | 2.3.1.-, 2.3.1.0, 2.3.1.39 | Psychrobacter_glaciei_S2_bc02__testmultiplegenomes.RAST.CDS.2749 or Psychrobacter_glaciei_S2_bc02__testmultiplegenomes.RAST.CDS.2747 | -
Acetyl Coenzyme A Acp Transacylase | acyl carrier protein + Acetyl-CoA ⇌ Acetyl-ACP + CoA | cytosol | 2.3.1.-, 2.3.1.179, 2.3.1.180 | Psychrobacter_glaciei_S2_bc02__testmultiplegenomes.RAST.CDS.2749 | -
fatty-acid-CoA thioesterase (dodecanoate) | Dodecanoyl-CoA (n-C12:0CoA) + H2O → CoA + laurate + H+ | cytosol | 3.1.2.2 | Psychrobacter_glaciei_S2_bc02__testmultiplegenomes.RAST.CDS.1712 or Psychrobacter_glaciei_S2_bc02__testmultiplegenomes.RAST.CDS.1711 | -
fatty-acid-CoA thioesterase (tetradecenoate) | H2O + Tetradecenoyl-CoA (n-C14:1CoA) → CoA + H+ + tetradecenoate (n-C14:1) | cytosol | - | Psychrobacter_glaciei_S2_bc02__testmultiplegenomes.RAST.CDS.1712 or Psychrobacter_glaciei_S2_bc02__testmultiplegenomes.RAST.CDS.1711 | -
fatty-acid-CoA thioesterase (hexadecanoate) | H2O + Palmitoyl-CoA (n-C16:0CoA) → CoA + H+ + Hexadecanoate (n-C16:0) | cytosol | 3.1.2.2, 3.1.2.22 | Psychrobacter_glaciei_S2_bc02__testmultiplegenomes.RAST.CDS.1712 or Psychrobacter_glaciei_S2_bc02__testmultiplegenomes.RAST.CDS.1711 | -
fatty-acid-CoA thioesterase (octadecanoate) | H2O + Stearoyl-CoA (n-C18:0CoA) → CoA + H+ + octadecanoate (n-C18:0) | cytosol | 3.1.2.2 | Psychrobacter_glaciei_S2_bc02__testmultiplegenomes.RAST.CDS.1711 or Psychrobacter_glaciei_S2_bc02__testmultiplegenomes.RAST.CDS.1712 | -
fatty-acid-CoA thioesterase (tetradecanoate) | H2O + Tetradecanoyl-CoA (n-C14:0CoA) → CoA + H+ + tetradecanoate (n-C14:0) | cytosol | - | Psychrobacter_glaciei_S2_bc02__testmultiplegenomes.RAST.CDS.1711 or Psychrobacter_glaciei_S2_bc02__testmultiplegenomes.RAST.CDS.1712 | -

Genes: Psychrobacter_glaciei_S2_bc02__testmultiplegenomes.RAST.CDS.2394, Psychrobacter_glaciei_S2_bc02__testmultiplegenomes.RAST.CDS.1634, Psychrobacter_glaciei_S2_bc02__testmultiplegenomes.RAST.CDS.906, Psychrobacter_glaciei_S2_bc02__testmultiplegenomes.RAST.CDS.745, Psychrobacter_glaciei_S2_bc02__testmultiplegenomes.RAST.CDS.1635, Psychrobacter_glaciei_S2_bc02__testmultiplegenomes.RAST.CDS.258, Psychrobacter_glaciei_S2_bc02__testmultiplegenomes.RAST.CDS.8, Psychrobacter_glaciei_S2_bc02__testmultiplegenomes.RAST.CDS.2231, Psychrobacter_glaciei_S2_bc02__testmultiplegenomes.RAST.CDS.2695, Psychrobacter_glaciei_S2_bc02__testmultiplegenomes.RAST.CDS.2749, Psychrobacter_glaciei_S2_bc02__testmultiplegenomes.RAST.CDS.1712, Psychrobacter_glaciei_S2_bc02__testmultiplegenomes.RAST.CDS.1711, Psychrobacter_glaciei_S2_bc02__testmultiplegenomes.RAST.CDS.2747

Subsystem: Fatty acid oxidation